One subsystem of AGORA2 Staphylococcus saprophyticus subsp saprophyticus KACC 16562, a genome-scale metabolic model of Staphylococcus saprophyticus subsp saprophyticus KACC 16562, version 2.01: 13 reactions and 12 genes.

- ATP + Nicotinamide adenine dinucleotide => ADP + proton + Nicotinamide adenine dinucleotide phosphate in the cytosol. NAD Kinase (EC 2.7.1.23), encoded by SSME_RS09600.
- dTTP + Nicotinamide adenine dinucleotide => dTDP + proton + Nicotinamide adenine dinucleotide phosphate in the cytosol. NAD kinase (dTTP) (EC 2.7.1.23), encoded by SSME_RS09600.
- ATP + proton + NMN => Nicotinamide adenine dinucleotide + Diphosphate in the cytosol. nicotinamide-nucleotide adenylyltransferase (EC 2.7.7.1, 2.7.7.18), encoded by SSME_RS06425.
- ADP + proton + NMN => ATP + N-Ribosylnicotinamide in the cytosol. NMN phosphatase (EC 3.1.3.2), encoded by SSME_RS07995.
- hydrogenphosphate + N-Ribosylnicotinamide <=> proton + Nicotinamide + alpha-D-Ribose 1-phosphate in the cytosol. Purine-Nucleoside Phosphorylase (EC 2.4.2.-, 2.4.2.1), encoded by SSME_RS03685 or WP_011302652.1.
- Water + Nicotinamide => Nicotinate + Ammonium in the cytosol. nicotinamidase (EC 3.5.1.19), encoded by SSME_RS04305.
- proton + Nicotinate + 5-Phospho-alpha-D-ribose 1-diphosphate => Nicotinate D-ribonucleotide + Diphosphate in the cytosol. NAPRTase (EC 2.4.2.11), encoded by SSME_RS04330 or WP_037538105.1.
- ATP + proton + Nicotinate D-ribonucleotide => Deamino-NAD+ + Diphosphate in the cytosol. Nicotinate-Nucleotide Adenylyltransferase (EC 2.7.7.1, 2.7.7.18), encoded by SSME_RS06425 or SSME_RS06425.
- ATP + Deamino-NAD+ + Ammonium => AMP + proton + Nicotinamide adenine dinucleotide + Diphosphate in the cytosol. NAD synthase (nh3) (EC 6.3.1.5, 6.3.5.1), encoded by SSME_RS04335 or WP_002483703.1.
- ATP + Deamino-NAD+ + L-glutamine + Water => AMP + L-glutamate + proton + Nicotinamide adenine dinucleotide + Diphosphate in the cytosol. NAD Synthase (Glutamine-Hydrolysing) (EC 6.3.5.1), encoded by WP_002483703.1.
- 5,6-Dimethylbenzimidazole + Nicotinate D-ribonucleotide => N1-(5-Phospho-alpha-D-ribosyl)-5,6-dimethylbenzimidazole + proton + Nicotinate in the cytosol. Nicotinate-nucleotide dimethylbenzimidazole phosphoribosyltransferase (EC 2.4.2.21), no gene assigned.
- proton + Nicotinate + alpha-D-Ribose 1-phosphate <=> Nicotinate D-ribonucleoside + hydrogenphosphate in the cytosol. nucleotide phosphatase (EC 2.4.2.1), encoded by SSME_RS03685 or WP_011302652.1.
- 2 proton + 5-Phospho-alpha-D-ribose 1-diphosphate + quinolinate(2-) => Carbon dioxide + Nicotinate D-ribonucleotide + Diphosphate in the cytosol. Nicotinate-Nucleotide Diphosphorylase (Carboxylating) (EC 2.4.2.19), encoded by WP_002484266.1 or SSME_RS12225.

Genes: SSME_RS09600, SSME_RS04335, WP_002483703.1, SSME_RS04330, WP_037538105.1, SSME_RS06425, SSME_RS07995, SSME_RS04305, WP_002484266.1, SSME_RS12225, SSME_RS03685, WP_011302652.1

Subsystem: NAD metabolism